Butanoate metabolism - Haloterrigena alkaliphila
KEGG pathway hakz00650
Organism: Haloterrigena alkaliphila (Prokaryotes > Archaea > Methanobacteriota > Haloterrigena)
Projected from a reference pathway through KEGG orthologs, so not all of it need apply to this organism.
Class: Metabolism > Carbohydrate metabolism

GABA (gamma-Aminobutyrate) shunt (module M00027, partly present):
Step 1: L-Glutamate => 4-Aminobutanoate. Reaction R00261. No gene is listed for this step.
Step 2: 4-Aminobutanoate <=> Succinate semialdehyde. 4-Aminobutanoate + 2-Oxoglutarate <=> Succinate semialdehyde + L-Glutamate (R01648, EC 2.6.1.19). Catalysed by 4-aminobutyrate aminotransferase: J0X25_01305, J0X25_15240.
Step 3: Succinate semialdehyde => Succinate. Succinate semialdehyde + NAD+ + H2O <=> Succinate + NADH + H+ (R00713, EC 1.2.1.16). Catalysed by succinate-semialdehyde dehydrogenase / glutarate-semialdehyde dehydrogenase: J0X25_12760. Alternatively: Succinate semialdehyde + NADP+ + H2O <=> Succinate + NADPH + H+ (R00714, EC 1.2.1.16, 1.2.1.79). Catalysed by succinate-semialdehyde dehydrogenase / glutarate-semialdehyde dehydrogenase: J0X25_12760.

Ketone body biosynthesis, acetyl-CoA => acetoacetate/3-hydroxybutyrate/acetone (module M00088, partly present):
Step 1: Acetyl-CoA <=> Acetoacetyl-CoA. 2 Acetyl-CoA <=> CoA + Acetoacetyl-CoA (R00238, EC 2.3.1.9). Catalysed by acetyl-CoA C-acetyltransferase: J0X25_09310, J0X25_09565, J0X25_11545, J0X25_15340, J0X25_16465, J0X25_17690, J0X25_18975.
Step 2: Acetoacetyl-CoA + Acetyl-CoA => (S)-3-Hydroxy-3-methylglutaryl-CoA. (S)-3-Hydroxy-3-methylglutaryl-CoA + CoA <=> Acetyl-CoA + H2O + Acetoacetyl-CoA (R01978, EC 2.3.3.10). Catalysed by hydroxymethylglutaryl-CoA synthase: J0X25_16460, J0X25_18020.
Step 3: (S)-3-Hydroxy-3-methylglutaryl-CoA => Acetoacetate + Acetyl-CoA. Reaction R01360. No gene is listed for this step.
Step 4: Acetoacetate <=> (R)-3-Hydroxybutanoate. (R)-3-Hydroxybutanoate + NAD+ <=> Acetoacetate + NADH + H+ (R01361, EC 1.1.1.30). Catalysed by 3-hydroxybutyrate dehydrogenase: J0X25_13500.
Step 5: From the product of step 3: Acetoacetate => Acetone. Reaction R01366. No gene is listed for this step.

Further reactions:
- Succinate <=> Fumarate. Quinone + Succinate <=> Hydroquinone + Fumarate (R02164, EC 1.3.5.1). Catalysed by succinate dehydrogenase flavoprotein subunit: J0X25_11735; succinate dehydrogenase iron-sulfur subunit: J0X25_11730; succinate dehydrogenase cytochrome b subunit: sdhC (J0X25_11720); succinate dehydrogenase membrane anchor subunit: J0X25_11725.
- Pyruvate => (S)-2-Acetolactate. (S)-2-Acetolactate + CO2 <=> 2 Pyruvate (R00226, EC 2.2.1.6). Catalysed by acetolactate synthase I/II/III large subunit: ilvB (J0X25_02040), J0X25_03290, J0X25_10860; acetolactate synthase I/III small subunit: ilvN (J0X25_02035).
- (R)-Acetoin <=> (R,R)-Butane-2,3-diol. (R,R)-Butane-2,3-diol + NAD+ <=> (R)-Acetoin + NADH + H+ (R02946, EC 1.1.1.4). Catalysed by (R,R)-butanediol dehydrogenase / meso-butanediol dehydrogenase / diacetyl reductase: J0X25_19195.
- Diacetyl => (R)-Acetoin. (R)-Acetoin + NAD+ <=> Diacetyl + NADH + H+ (R02855, EC 1.1.1.303). Catalysed by (R,R)-butanediol dehydrogenase / meso-butanediol dehydrogenase / diacetyl reductase: J0X25_19195.
- Pyruvate => Acetyl-CoA. 2 Reduced ferredoxin + Acetyl-CoA + CO2 + 2 H+ <=> 2 Oxidized ferredoxin + Pyruvate + CoA (R01196, EC 1.2.7.1, 1.2.7.11). Catalysed by pyruvate ferredoxin oxidoreductase alpha subunit: J0X25_14075; pyruvate ferredoxin oxidoreductase beta subunit: J0X25_14080; 2-oxoglutarate/2-oxoacid ferredoxin oxidoreductase subunit alpha: J0X25_16735; 2-oxoglutarate/2-oxoacid ferredoxin oxidoreductase subunit beta: J0X25_16730.
- Crotonoyl-CoA <=> (S)-3-Hydroxybutanoyl-CoA. (S)-3-Hydroxybutanoyl-CoA <=> Crotonoyl-CoA + H2O (R03026, EC 4.2.1.150). Catalysed by short-chain-enoyl-CoA hydratase: J0X25_00935, J0X25_13385, J0X25_18210, J0X25_19015, J0X25_20675.
- (S)-3-Hydroxybutanoyl-CoA <=> Acetoacetyl-CoA. (S)-3-Hydroxybutanoyl-CoA + NADP+ <=> Acetoacetyl-CoA + NADPH + H+ (R01976, EC 1.1.1.157). Catalysed by 3-hydroxybutyryl-CoA dehydrogenase: J0X25_09925, J0X25_12800, J0X25_18985.
- (R)-3-Hydroxybutanoyl-CoA <=> Crotonoyl-CoA. (R)-3-Hydroxybutanoyl-CoA <=> Crotonoyl-CoA + H2O (R03027, EC 4.2.1.55). Catalysed by 3-hydroxybutyryl-CoA dehydratase: J0X25_00485.
- (R)-3-Hydroxybutanoyl-CoA <=> Poly-beta-hydroxybutyrate. n (R)-3-Hydroxybutanoyl-CoA <=> Poly-beta-hydroxybutyrate + n CoA (R04254, EC 2.3.1.304). Catalysed by poly[(R)-3-hydroxyalkanoate] polymerase subunit PhaC: phaC (J0X25_00505); poly[(R)-3-hydroxyalkanoate] polymerase subunit PhaE: J0X25_00500, J0X25_09275.
- Maleic acid <=> Fumarate (R01087, EC 5.2.1.1). Catalysed by maleate isomerase: J0X25_05550, J0X25_09675.
- meso-2,3-Butanediol <=> (S)-Acetoin. meso-2,3-Butanediol + NAD+ <=> (S)-Acetoin + NADH + H+ (R10504, EC 1.1.1.-). Catalysed by (R,R)-butanediol dehydrogenase / meso-butanediol dehydrogenase / diacetyl reductase: J0X25_19195.
